Vancomycin resistance - Prescottella equi
KEGG pathway req01502
Organism: Prescottella equi (Prokaryotes > Bacteria > Actinomycetota > Prescottella)
The steps and any description are KEGG's general ones. This genome's genes are matched to them by orthology.
Class: Human Diseases > Drug resistance: antimicrobial

Genes:
  REQ_31280: D-alanine-D-alanine ligase [K01921; EC 6.3.2.4]
  alr (REQ_35320): putative secreted alanine racemase [K01775; EC 5.1.1.1]
  murF (REQ_27830): UDP-N-acetylmuramoyl-tripeptide-D-alanyl-D-alanine ligase MurF [K01929; EC 6.3.2.10]
  mraY (REQ_27820): phospho-N-acetylmuramoyl-pentapeptide-transferaseMraY [K01000; EC 2.7.8.13]
  murG (REQ_27790): UDP-muramoylpentapeptide beta-N-acetylglucosaminyltransferase MurG [K02563; EC 2.4.1.227]
